Organism: Homo sapiens
Source: HumanCyc 17.1
This pathway was predicted computationally in this organism.

Reaction steps:
1. glycerol + ATP => ADP + H+ + sn-glycerol-3-phosphate (EC 2.7.1.30)
   enzyme: Glycerol kinase, encoded by GK; located in mitochondrial outer membrane
   enzyme: Glycerol kinase 2, encoded by GK2; located in mitochondrial outer membrane
   enzyme: Putative glycerol kinase 3, encoded by GK3; located in mitochondrial outer membrane
   enzyme: Putative glycerol kinase 5, encoded by GK5
   enzyme: glycerol kinase, gene not recorded
2. sn-glycerol-3-phosphate + an ubiquinone => an ubiquinol + dihydroxyacetone phosphate (EC 1.1.5.3)
   enzyme: glycerol 3 phosphate dehydrogenase mitochondrial precursor, gene not recorded

Genes (4): GK, GK2, GK3, GK5

The pathway described above is: glycerol degradation I

Identifier: PWY-4261
Pathway class: Glycerol Degradation
Evidence: computational
